# Carbon fixation in photosynthetic organisms - Corynebacterium axilliensis
KEGG pathway caxi00710
Organism: Corynebacterium axilliensis (Prokaryotes > Bacteria > Actinomycetota > Corynebacterium)
Projected from a reference pathway through KEGG orthologs, so not all of it need apply to this organism.
Only part of this genome's gene assignments is listed here.
Class: Metabolism > Energy metabolism

Reactions:
3-Phospho-D-glyceroyl phosphate => D-Glyceraldehyde 3-phosphate. D-Glyceraldehyde 3-phosphate + Orthophosphate + NAD+ <=> 3-Phospho-D-glyceroyl phosphate + NADH + H+ (R01061, EC 1.2.1.12). Catalysed by glyceraldehyde 3-phosphate dehydrogenase (phosphorylating): gap (ACKFR8_02355).
D-Glyceraldehyde 3-phosphate <=> Glycerone phosphate (R01015, EC 5.3.1.1). Catalysed by triosephosphate isomerase (TIM): tpiA (ACKFR8_02365).
D-Ribose 5-phosphate <=> D-Ribulose 5-phosphate (R01056, EC 5.3.1.6). Catalysed by ribose 5-phosphate isomerase B: ACKFR8_06265.
